Organism: Spirodela polyrhiza
Source: MapMan bin assignment (MapMan store resource 545)

Genes assigned to this bin (1):
- spipo2g0098800

MapMan bin: DNA damage response > DNA repair polymerase activities > DNA polymerase kappa (POLK)
Identifier: 14.2.3
Parent bin: DNA damage response > DNA repair polymerase activities
